A KEGG organism pathway
Organism: Methanolacinia petrolearia (Prokaryotes > Archaea > Methanobacteriota > Methanolacinia)
The steps and any description are KEGG's general ones. This genome's genes are matched to them by orthology.

[Genes]
* Mpet_0522: Methyltransferase type 11 [K01921; EC 6.3.2.4]

The pathway described above: Vancomycin resistance - Methanolacinia petrolearia
KEGG pathway mpi01502
Class: Human Diseases > Drug resistance: antimicrobial

Vancomycin (VCM) is a glycopeptide antibiotic agent that inhibits the synthesis of peptidolgycan in the production of bacterial cell walls. It is active in most Gram-positive bacteria and acts by binding to the D-Ala-D-Ala C-terminus of pentapeptide, thus blocking the addition of subunits to the peptidoglycan backbone. The resistance to VCM was first described among enterococci in the late 1980s in Europe. Subsequently, vancomycin-resistant enteococci (VRE) have been observed in many countries. The genes encoding resistance are carried on plasmids that can tranfer themselves from cell to cell and on tranponsons that can jump from plamids to the chromosome. Up to now, at least six resistance operon types are characterized, namely VanA, VanB, VanC, VanD, VanE and VanG. The VanA and VanB operons are detected on plasmids or in the chromosome, whereas the rest are found in the chromosome. In addition, Streptomyces, which is non-pathogenic, non-glycopeptide-producing actinomycete, also shows high-level resistance to VCM. In Streptomyces, novel genes (vanK and vanJ) are characterized with no counterparts found in the resistance clusters of pathogenic bacteria. The expression of vancomycin resistance pathway is induced by the VanS-VanR two component system, and D-Ala-D-Lac or D-Ala-D-Ser dipsipeptides are formed in place of D-Ala-D-Ala dipeptide. Thus, VCM cannot bind to pentadepsipeptide[D-Lac] or pentadepsipeptide[D-Ser]. The D-Ala-D-Lac variation shows high levels of resistance to VCM, especially in VanA type, wheras the D-Ala-D-Ser variation shows low levels of resistance. The modified pepidoglycan can interact with cross-linking enzymes (PBPs), thus cell wall is successfully formed.
